L-valine biosynthesis in Sphingobium indicum BiD32

Class: Amino-acid biosynthesis. Proteins placed by automatic annotation (unreviewed entries).

Sub-pathway: L-valine from pyruvate
Step 1 of 4: acetolactate synthase (EC 2.2.1.6). Genes: EBBID32_31670 (N1MNK7), EBBID32_31650 (N1MTV9)
  2 pyruvate + H(+) = (2S)-2-acetolactate + CO2 [RHEA:25249]
Step 2 of 4: ketol-acid reductoisomerase (NADP(+)) (EC 1.1.1.86); ketol-acid reductoisomerase [NAD(P)(+)] (EC 1.1.1.383). Genes: ilvC (EBBID32_31680, N1MPF5)
  (2R)-2,3-dihydroxy-3-methylbutanoate + NADP(+) = (2S)-2-acetolactate + NADPH + H(+) [RHEA:22068]
  (2R,3R)-2,3-dihydroxy-3-methylpentanoate + NADP(+) = (S)-2-ethyl-2-hydroxy-3-oxobutanoate + NADPH + H(+) [RHEA:13493]
Step 3 of 4: dihydroxy-acid dehydratase (EC 4.2.1.9). Genes: ilvD (EBBID32_19460, N1MK59)
  (2R,3R)-2,3-dihydroxy-3-methylpentanoate = (S)-3-methyl-2-oxopentanoate + H2O [RHEA:27694]
  (2R)-2,3-dihydroxy-3-methylbutanoate = 3-methyl-2-oxobutanoate + H2O [RHEA:24809]
Step 4 of 4: branched-chain-amino-acid transaminase (EC 2.6.1.42). Genes: EBBID32_11570 (N1MJ69)
  L-leucine + 2-oxoglutarate = 4-methyl-2-oxopentanoate + L-glutamate [RHEA:18321]
  L-valine + 2-oxoglutarate = 3-methyl-2-oxobutanoate + L-glutamate [RHEA:24813]
  L-isoleucine + 2-oxoglutarate = (S)-3-methyl-2-oxopentanoate + L-glutamate [RHEA:24801]
